Organism: Zea mays
Source: MapMan bin assignment (PLAZA 5.0)

Genes assigned to this bin (2):
- LOC103504721 (60S ribosomal protein L36-like)
- LOC100283331 (60S ribosomal protein L36-like)

MapMan bin: Protein biosynthesis > ribosome biogenesis > large ribosomal subunit (LSU) > LSU proteome > component RPL36
Identifier: 17.1.2.1.37
Parent bin: Protein biosynthesis > ribosome biogenesis > large ribosomal subunit (LSU) > LSU proteome
